D-ribose degradation in Marmota monax

Class: Carbohydrate metabolism. Proteins placed by automatic annotation (unreviewed entries).

Sub-pathway: D-ribose 5-phosphate from beta-D-ribopyranose
Step 2 of 2: ribokinase (EC 2.7.1.15). Genes: RBKS (MONAX_5E046823, A0A5E4A9W6)
  D-ribose + ATP = D-ribose 5-phosphate + ADP + H(+) [RHEA:13697]
